Butanoate metabolism - Herpailurus yagouaroundi (jaguarundi)
KEGG pathway pyu00650
Organism: Herpailurus yagouaroundi (jaguarundi) (Eukaryotes > Animals > Mammals > Carnivora)
The steps and any description are KEGG's general ones. This genome's genes are matched to them by orthology.
Class: Metabolism > Carbohydrate metabolism

[GABA (gamma-Aminobutyrate) shunt (module M00027, complete in this genome)]
1. L-Glutamate => 4-Aminobutanoate. L-Glutamate <=> 4-Aminobutanoate + CO2 (R00261, EC 4.1.1.15). Catalysed by glutamate decarboxylase: GAD2 (121014696), GAD1 (121030684), 121032693.
2. 4-Aminobutanoate <=> Succinate semialdehyde. 4-Aminobutanoate + 2-Oxoglutarate <=> Succinate semialdehyde + L-Glutamate (R01648, EC 2.6.1.19). Catalysed by 4-aminobutyrate aminotransferase / (S)-3-amino-2-methylpropionate transaminase: ABAT (121019548).
3. Succinate semialdehyde => Succinate. Succinate semialdehyde + NAD+ + H2O <=> Succinate + NADH + H+ (R00713, EC 1.2.1.24). Catalysed by succinate-semialdehyde dehydrogenase: ALDH5A1 (121020439).

[Ketone body biosynthesis, acetyl-CoA => acetoacetate/3-hydroxybutyrate/acetone (module M00088, partly present)]
1. Acetyl-CoA <=> Acetoacetyl-CoA. 2 Acetyl-CoA <=> CoA + Acetoacetyl-CoA (R00238, EC 2.3.1.9). Catalysed by acetyl-CoA C-acetyltransferase: ACAT2 (121013227), ACAT1 (121035347).
2. Acetoacetyl-CoA + Acetyl-CoA => (S)-3-Hydroxy-3-methylglutaryl-CoA. (S)-3-Hydroxy-3-methylglutaryl-CoA + CoA <=> Acetyl-CoA + H2O + Acetoacetyl-CoA (R01978, EC 2.3.3.10). Catalysed by hydroxymethylglutaryl-CoA synthase: HMGCS2 (121027799), HMGCS1 (121044317).
3. (S)-3-Hydroxy-3-methylglutaryl-CoA => Acetoacetate + Acetyl-CoA. (S)-3-Hydroxy-3-methylglutaryl-CoA <=> Acetyl-CoA + Acetoacetate (R01360, EC 4.1.3.4). Catalysed by hydroxymethylglutaryl-CoA lyase: HMGCL (121023094), HMGCLL1 (121029606).
4. Acetoacetate <=> (R)-3-Hydroxybutanoate. (R)-3-Hydroxybutanoate + NAD+ <=> Acetoacetate + NADH + H+ (R01361, EC 1.1.1.30). Catalysed by 3-hydroxybutyrate dehydrogenase: BDH1 (121036411).
5. From the product of step 3: Acetoacetate => Acetone. Reaction R01366. No gene is listed for this step.

[Further reactions]
- Acetoacetate <=> Acetoacetyl-CoA. Succinyl-CoA + Acetoacetate <=> Succinate + Acetoacetyl-CoA (R00410, EC 2.8.3.5). Catalysed by 3-oxoacid CoA-transferase: 121023552, OXCT1 (121044192).
- Acetoacetate => Acetoacetyl-CoA. ATP + Acetoacetate + CoA <=> AMP + Diphosphate + Acetoacetyl-CoA (R01357, EC 6.2.1.16). Catalysed by acetoacetyl-CoA synthetase: AACS (121010425).
- Butanoyl-CoA => Crotonoyl-CoA. Butanoyl-CoA + FAD <=> FADH2 + Crotonoyl-CoA (R01175, EC 1.3.8.1). Catalysed by butyryl-CoA dehydrogenase: ACADS (121010114).
- Butanoic acid => Butanoyl-CoA. ATP + Butanoic acid + CoA <=> AMP + Diphosphate + Butanoyl-CoA (R01176, EC 6.2.1.2). Catalysed by medium-chain acyl-CoA synthetase: ACSM3 (121019423), ACSM5 (121019433), 121019813; medium-chain acyl-CoA ligase / lipoate-activating enzyme: 121024605.
- Crotonoyl-CoA <=> (S)-3-Hydroxybutanoyl-CoA. (S)-3-Hydroxybutanoyl-CoA <=> Crotonoyl-CoA + H2O (R03026, EC 4.2.1.17). Catalysed by enoyl-CoA hydratase: ECHS1 (121037438); enoyl-CoA hydratase / 3-hydroxyacyl-CoA dehydrogenase / 3,2-trans-enoyl-CoA isomerase: EHHADH (121034100); enoyl-CoA hydratase / long-chain 3-hydroxyacyl-CoA dehydrogenase: HADHA (121044215).
- (S)-3-Hydroxybutanoyl-CoA <=> Acetoacetyl-CoA. (S)-3-Hydroxybutanoyl-CoA + NAD+ <=> Acetoacetyl-CoA + NADH + H+ (R01975, EC 1.1.1.35). Catalysed by 3-hydroxyacyl-CoA dehydrogenase: HADH (121031465); enoyl-CoA hydratase / 3-hydroxyacyl-CoA dehydrogenase / 3,2-trans-enoyl-CoA isomerase: EHHADH.
- 2-Oxoglutarate => 2-Hydroxyglutarate. 2-Hydroxyglutarate + FAD <=> 2-Oxoglutarate + FADH2 (R03534, EC 1.1.99.2). Catalysed by 2-hydroxyglutarate dehydrogenase: L2HGDH (121031739).

[Compounds on the reference map, across all species]
Pyruvate; Acetyl-CoA; L-Glutamate; 2-Oxoglutarate; Succinate; Succinyl-CoA; Fumarate; Methanol; Butanoyl-CoA; Acetoacetate; Acetone; Succinate semialdehyde; Butanoic acid; Acetoacetyl-CoA; 4-Aminobutanoate; (S)-3-Hydroxy-3-methylglutaryl-CoA; (R)-Malate; Diacetyl; (R)-Acetoin; Crotonoyl-CoA; 4-Hydroxybutanoic acid; (R)-3-Hydroxybutanoate; (S)-3-Hydroxybutanoyl-CoA; Maleic acid; Butanal; (S)-Acetoin; Propan-2-ol; Vinylacetyl-CoA; Glutaconyl-1-CoA; Butanoylphosphate; 2-Hydroxyglutarate; (R,R)-Butane-2,3-diol; (S,S)-Butane-2,3-diol; 2-Hydroxyglutaryl-CoA; (R)-3-Hydroxybutanoyl-CoA; (R)-3-((R)-3-Hydroxybutanoyloxy)butanoate; (S)-2-Acetolactate; 1-Butanol; Poly-beta-hydroxybutyrate; 3-Butynoate; 3-Butyn-1-al; 3-Butyn-1-ol; 4-Hydroxybutyryl-CoA; Methyl acetate; meso-2,3-Butanediol; Propane; Butane

[Modules complete in this genome]
- GABA (gamma-Aminobutyrate) shunt (M00027)

[Related pathways]
- Glycolysis / Gluconeogenesis; Citrate cycle (TCA cycle); Alanine, aspartate and glutamate metabolism; Arginine and proline metabolism; Pyruvate metabolism; Vitamin B6 metabolism
